DUMP biosynthesis in Campylobacter showae RM3277

Class: Pyrimidine metabolism. Proteins placed by automatic annotation (unreviewed entries).

Sub-pathway: dUMP from dCTP (dUTP route)
Step 1 of 2: dCTP deaminase (EC 3.5.4.13). Genes: dcd (CAMSH0001_1601, C6RGW7)
  dCTP + H2O + H(+) = dUTP + NH4(+) [RHEA:22680]
